Organism: Roseicitreum antarcticum. Proteins placed by automatic annotation (unreviewed entries).

Sub-pathway: malonyl-CoA from acetyl-CoA
Step 1 of 1: biotin carboxylase (EC 6.3.4.14). Genes: SAMN04488238_10934 (A0A1H3C5Q4)
  N(6)-biotinyl-L-lysyl-[protein] + hydrogencarbonate + ATP = N(6)-carboxybiotinyl-L-lysyl-[protein] + ADP + phosphate + H(+) [RHEA:13501]
Step 1 of 1: acetyl-CoA carboxytransferase (EC 2.1.3.15). Genes: accD (SAMN04488238_10149, A0A1H2QM45), accA (SAMN04488238_107166, A0A1H3AXA1)
  N(6)-carboxybiotinyl-L-lysyl-[protein] + acetyl-CoA = N(6)-biotinyl-L-lysyl-[protein] + malonyl-CoA [RHEA:54728]

Pathway: malonyl-CoA biosynthesis (lipid metabolism) in Roseicitreum antarcticum.
